A KEGG organism pathway
Organism: Thermoclostridium stercorarium subsp. stercorarium DSM 8532 (Prokaryotes > Bacteria > Clostridia > Thermoclostridium)
Derived from the reference map by orthology, which does not show that the pathway is active here.

Reactions:
* Daidzin => Daidzein. Daidzin + H2O <=> Daidzein + beta-D-Glucose (R13051, EC 3.2.1.21). Catalysed by beta-glucosidase: bxlB (Clst_0237), bglZ (Clst_0295), Clst_0308, Clst_1168.
* Genistin => Genistein. Genistin + H2O <=> Genistein + beta-D-Glucose (R13052, EC 3.2.1.21). Catalysed by beta-glucosidase: bxlB, bglZ, Clst_0308, Clst_1168.
* Rutin => Isoquercitrin. Rutin + H2O <=> Isoquercitrin + beta-L-Rhamnose (R13063, EC 3.2.1.40). Catalysed by alpha-L-rhamnosidase: Clst_1016.
* Isoquercitrin => Quercetin. Isoquercitrin + H2O <=> Quercetin + beta-D-Glucose (R13065, EC 3.2.1.21). Catalysed by beta-glucosidase: bxlB, bglZ, Clst_0308, Clst_1168.
* Naringin => Naringenin 7-O-beta-D-glucoside. Naringin + H2O <=> Naringenin 7-O-beta-D-glucoside + beta-L-Rhamnose (R13064, EC 3.2.1.40). Catalysed by alpha-L-rhamnosidase: Clst_1016.
* Naringenin 7-O-beta-D-glucoside => Naringenin. Naringenin 7-O-beta-D-glucoside + H2O <=> Naringenin + beta-D-Glucose (R13081, EC 3.2.1.21). Catalysed by beta-glucosidase: bxlB, bglZ, Clst_0308, Clst_1168.

Name of this pathway: Degradation of flavonoids - Thermoclostridium stercorarium subsp. stercorarium DSM 8532
KEGG pathway csd00946
Class: Metabolism > Biosynthesis of other secondary metabolites

Flavonoids are polyphenolic compounds with the C6-C3-C6 skeleton structure. Natural flavonoids, including their O-glycoside and C-glycoside forms, are synthesized as plant secondary metabolites and thus ubiquitously found in foods of plant origin. Because of the potential health benefits of dietary flavonoids, there has been much interest in characterizing the involvement of gut microbiome and identifying key metabolites and their interactions. For example, equol metabolized from soy products is known to have estrogenic activity.
